Organism: Phytohabitans suffuscus. Proteins placed by automatic annotation (unreviewed entries).

Sub-pathway: (S)-dihydroorotate from bicarbonate
Step 1 of 3: carbamoyl-phosphate synthase (ammonia) (EC 6.3.4.16). Genes: Psuf_063830 (A0A6F8YSD7)
  hydrogencarbonate + NH4(+) + 2 ATP = carbamoyl phosphate + 2 ADP + phosphate + 2 H(+) [RHEA:18029]
Step 1 of 3: carbamoyl-phosphate synthase (glutamine-hydrolyzing) (EC 6.3.5.5); glutaminase (EC 3.5.1.2). Genes: carA (Psuf_063810, A0A6F8YT08)
  hydrogencarbonate + L-glutamine + 2 ATP + H2O = carbamoyl phosphate + L-glutamate + 2 ADP + phosphate + 2 H(+) [RHEA:18633]
  L-glutamine + H2O = L-glutamate + NH4(+) [RHEA:15889]
Step 3 of 3: dihydroorotase (EC 3.5.2.3). Genes: pyrC (Psuf_063800, A0A6F8YSE5)
  (S)-dihydroorotate + H2O = N-carbamoyl-L-aspartate + H(+) [RHEA:24296]

Sub-pathway: orotate from (S)-dihydroorotate (quinone route)
Step 1 of 1: dihydroorotate dehydrogenase (quinone) (EC 1.3.5.2). Genes: pyrD (Psuf_063840, A0A6F8YTB2)
  (S)-dihydroorotate + a quinone = orotate + a quinol [RHEA:30187]

Sub-pathway: UMP from orotate
Step 1 of 2: orotate phosphoribosyltransferase (EC 2.4.2.10). Genes: pyrE (Psuf_031120, A0A6F8YIF8)
  orotidine 5'-phosphate + diphosphate = orotate + 5-phospho-alpha-D-ribose 1-diphosphate [RHEA:10380]
Step 2 of 2: orotidine-5'-phosphate decarboxylase (EC 4.1.1.23). Genes: pyrF (Psuf_063860, A0A6F8YSV9)
  orotidine 5'-phosphate + H(+) = UMP + CO2 [RHEA:11596]

Not placed at a step:
Other members. Genes: Psuf_063790 (A0A6F8YSM5)

Pathway: UMP biosynthesis via de novo pathway (pyrimidine metabolism) in Phytohabitans suffuscus.
